Organism: Arabidopsis thaliana
Source: MapMan bin assignment (MapMan store resource 532)

Genes assigned to this bin (3):
- CAK4 (CDK-activating kinase 4)
- CDKD1;3 (cyclin-dependent kinase D1;3)
- CDKD1;1 (cyclin-dependent kinase D1;1)

MapMan bin: Cell division > cell cycle organisation > cell cycle control > CYCLIN-dependent protein kinase complex > catalytic component CDKD
Identifier: 13.2.1.2.4
Parent bin: Cell division > cell cycle organisation > cell cycle control > CYCLIN-dependent protein kinase complex
